Organism: Methyloradius palustris. Proteins placed by automatic annotation (unreviewed entries).

Sub-pathway: L-histidine from 5-phospho-alpha-D-ribose 1-diphosphate
Step 1 of 9: ATP phosphoribosyltransferase (EC 2.4.2.17). Genes: hisG (ZMTM_02430, A0A8D5JVC0)
  1-(5-phospho-beta-D-ribosyl)-ATP + diphosphate = 5-phospho-alpha-D-ribose 1-diphosphate + ATP [RHEA:18473]
Step 2 of 9: phosphoribosyl-ATP diphosphatase (EC 3.6.1.31). Genes: hisE (ZMTM_02520, A0A8D5G0Q2)
  1-(5-phospho-beta-D-ribosyl)-ATP + H2O = 1-(5-phospho-beta-D-ribosyl)-5'-AMP + diphosphate + H(+) [RHEA:22828]
Step 3 of 9: phosphoribosyl-AMP cyclohydrolase (EC 3.5.4.19); phosphoribosyl-ATP diphosphatase (EC 3.6.1.31). Genes: hisI (ZMTM_02510, A0A8D5G6D2)
  1-(5-phospho-beta-D-ribosyl)-5'-AMP + H2O = 1-(5-phospho-beta-D-ribosyl)-5-[(5-phospho-beta-D-ribosylamino)methylideneamino]imidazole-4-carboxamide [RHEA:20049]
  1-(5-phospho-beta-D-ribosyl)-ATP + H2O = 1-(5-phospho-beta-D-ribosyl)-5'-AMP + diphosphate + H(+) [RHEA:22828]
Step 4 of 9: 1-(5-phosphoribosyl)-5-[(5-phosphoribosylamino)methylideneamino]imidazole-4-carboxamide isomerase (EC 5.3.1.16). Genes: hisA (ZMTM_02490, A0A8D5FYC3)
  1-(5-phospho-beta-D-ribosyl)-5-[(5-phospho-beta-D-ribosylamino)methylideneamino]imidazole-4-carboxamide = 5-[(5-phospho-1-deoxy-D-ribulos-1-ylimino)methylamino]-1-(5-phospho-beta-D-ribosyl)imidazole-4-carboxamide [RHEA:15469]
Step 5 of 9: imidazole glycerol-phosphate synthase (EC 4.3.2.10). Genes: hisF (ZMTM_02500, A0A8D5G640)
  5-[(5-phospho-1-deoxy-D-ribulos-1-ylimino)methylamino]-1-(5-phospho-beta-D-ribosyl)imidazole-4-carboxamide + L-glutamine = D-erythro-1-(imidazol-4-yl)glycerol 3-phosphate + 5-amino-1-(5-phospho-beta-D-ribosyl)imidazole-4-carboxamide + L-glutamate + H(+) [RHEA:24793]
Step 5 of 9: imidazole glycerol-phosphate synthase (EC 4.3.2.10); glutaminase (EC 3.5.1.2). Genes: hisH (ZMTM_02480, A0A8D5FXJ5)
  5-[(5-phospho-1-deoxy-D-ribulos-1-ylimino)methylamino]-1-(5-phospho-beta-D-ribosyl)imidazole-4-carboxamide + L-glutamine = D-erythro-1-(imidazol-4-yl)glycerol 3-phosphate + 5-amino-1-(5-phospho-beta-D-ribosyl)imidazole-4-carboxamide + L-glutamate + H(+) [RHEA:24793]
  L-glutamine + H2O = L-glutamate + NH4(+) [RHEA:15889]
Step 6 of 9: imidazoleglycerol-phosphate dehydratase (EC 4.2.1.19). Genes: hisB (ZMTM_02470, A0A8D5GAI4)
  D-erythro-1-(imidazol-4-yl)glycerol 3-phosphate = 3-(imidazol-4-yl)-2-oxopropyl phosphate + H2O [RHEA:11040]
Step 7 of 9: histidinol-phosphate transaminase (EC 2.6.1.9). Genes: hisC (ZMTM_02450, A0A8D5G9A1), hisC2 (ZMTM_11570, A0A8D5K0M2)
  L-histidinol phosphate + 2-oxoglutarate = 3-(imidazol-4-yl)-2-oxopropyl phosphate + L-glutamate [RHEA:23744]
Step 9 of 9: histidinol dehydrogenase (EC 1.1.1.23). Genes: hisD (ZMTM_02440, A0A8D5G1K1)
  L-histidinol + 2 NAD(+) + H2O = L-histidine + 2 NADH + 3 H(+) [RHEA:20641]

Not placed at a step:
Other members. Genes: hisZ (ZMTM_14860, A0A8D5JZ13)

Pathway: L-histidine biosynthesis (amino-acid biosynthesis) in Methyloradius palustris.
